Methylglyoxal degradation in Oricola cellulosilytica

Class: Secondary metabolite metabolism. Proteins placed by automatic annotation (unreviewed entries).

Sub-pathway: (R)-lactate from methylglyoxal
Step 2 of 2: hydroxyacylglutathione hydrolase (EC 3.1.2.6). Genes: gloB (E0D97_11670, A0A4R0P9A6)
  an S-(2-hydroxyacyl)glutathione + H2O = a 2-hydroxy carboxylate + glutathione + H(+) [RHEA:21864]
